Organism: Curtobacterium flaccumfaciens pv. flaccumfaciens BRIP 70614, genome GCF_017909455.1 (Actinomycetota); 22 of 67 orthologous groups of one pathway present.

- DusA, tRNA-dihydrouridine synthase (COG0042; EC 1.3.1.91): JG550_RS07715 (WP_209130837.1, 390 aa)
- MiaA, tRNA A37 N6-isopentenylltransferase MiaA (COG0324; EC 2.5.1.75): JG550_RS05800 (WP_209130421.1, 312 aa)
- MiaB, tRNA A37 methylthiotransferase MiaB (COG0621; EC 2.8.4.3): JG550_RS05795 (WP_209130419.1, 498 aa)
- TsaB, tRNA A37 threonylcarbamoyladenosine modification protein TsaB (COG1214): JG550_RS16375 (WP_111023321.1, 211 aa)
- TsaC, tRNA A37 threonylcarbamoyladenosine synthetase subunit TsaC/SUA5/YrdC (COG0009; EC 2.7.7.87): JG550_RS01360 (WP_244993347.1, 265 aa), JG550_RS10355 (WP_027465784.1, 224 aa)
- TsaD, tRNA A37 threonylcarbamoyltransferase TsaD (COG0533; EC 2.3.1.234): JG550_RS16365 (WP_209129722.1, 351 aa)
- TsaE, tRNA A37 threonylcarbamoyladenosine biosynthesis protein TsaE (COG0802): JG550_RS16385 (WP_209130025.1, 151 aa)
- TrmD, tRNA G37 N-methylase TrmD (COG0336; EC 2.1.1.228): JG550_RS10980 (WP_111023974.1, 230 aa)
- MnmA, tRNA U34 2-thiouridine synthase MnmA/TrmU, contains the PP-loop ATPase domain (COG0482; EC 2.8.1.13): JG550_RS04745 (WP_031259645.1, 368 aa)
- PcnB, tRNA nucleotidyltransferase/poly(A) polymerase (COG0617; EC 2.7.7.72): JG550_RS09560 (WP_209132093.1, 492 aa), JG550_RS17885 (WP_209129481.1, 479 aa)
- Gcd14, tRNA A58 N-methylase Trm61 (COG2519; EC 2.1.1.220): JG550_RS09515 (WP_244993105.1, 378 aa)
- SpoU, tRNA G18 (ribose-2'-O)-methylase SpoU (COG0566; EC 2.1.1.34): JG550_RS02710 (WP_209129002.1, 215 aa), JG550_RS09630 (WP_071403769.1, 272 aa), JG550_RS15235 (WP_071405146.1, 283 aa), JG550_RS15715 (WP_027466607.1, 336 aa)
- TadA, tRNA(Arg) A34 adenosine deaminase TadA (COG0590; EC 3.5.4.33): JG550_RS12625 (WP_111022357.1, 144 aa)
- RluF, tRNA(Tyr)-35 pseudouridylate synthase RluF (COG1187): JG550_RS18650 (WP_228501111.1, 262 aa)
- TilS, tRNA(Ile)-lysidine synthase TilS/MesJ or tRNA-C32 2-thiocytidine synthase TtcA (COG0037; EC 6.3.4.19;EC 2.8.1.-): JG550_RS00840 (WP_209129317.1, 339 aa)
- Trm4, tRNA-C34 or C48 C5-methylase Trm4/Trm9 (COG0144; EC:2.1.1.229;EC 2.1.1.-): JG550_RS10010 (WP_244993123.1, 522 aa)
- TrmA, tRNA/tmRNA/rRNA uracil-C5-methylase, TrmA/RlmC/RlmD family (COG2265; EC 2.1.1.35;EC 2.1.1.189;EC 2.1.1.190): JG550_RS01490 (WP_209129180.1, 383 aa), JG550_RS11790 (WP_209082323.1, 419 aa)
- CmoM, tRNA-U34 5-carboxymethoxyuridine methylase CmoM (COG2227; EC:2.1.1.-): JG550_RS03355 (WP_071406012.1, 220 aa), JG550_RS04530 (WP_209130213.1, 282 aa), JG550_RS04785 (WP_111038782.1, 240 aa), JG550_RS06505 (WP_209132320.1, 232 aa)
- TapT, tRNA-U47 aminocarboxypropyltransferase TapT (COG1187; EC:2.5.1.25): JG550_RS18650 (WP_228501111.1, 262 aa)
- TrmR, tRNA 5-hydroxyU34 O-methylase TrmR/YrrM (COG4122; EC 2.1.1.-): JG550_RS04515 (WP_017887052.1, 210 aa)
- TruA, tRNA-U38,U39,U40 pseudouridine synthase TruA (COG0101; EC 5.4.99.12): JG550_RS16445 (WP_209129708.1, 302 aa)
- TruB, tRNA-U55 pseudouridine synthase TruB (COG0130; EC 5.4.99.25): JG550_RS10170 (WP_209131964.1, 320 aa)
Not found in this genome: MiaE (COG4445), TcdA (COG1179), Bud32 (COG3642), Pcc1 (COG2892), Trm11 (COG1041), TrmB (COG0220), MnmC (COG4121), MnmE (COG0486), MnmG (COG0445), QueA (COG0809), QueC (COG0603), QueD (COG0720), QueE (COG0602), QueFC (COG0780), QueG (COG1600), CCA1 (COG1746), Cgi121 (COG1617), Pus10 (COG1258), SEN2 (COG1676), SelU (COG2603), Tan1 (COG1818), Tgt (COG0343), Thg1 (COG4021), TiaS (COG1571), TmcA (COG1444), TmcAL (COG1323), Trl1 (COG5324), Trm5 (COG2520), Trm7 (COG0293), TrmFO (COG1206), TrmJ (COG0565), Dcm (COG0270), CmoB (COG0500), TrmK (COG2384), TrmL (COG0219), TrmN6 (COG4123), TrmO (COG1720), TrmY (COG1901), Trm1 (COG1867), Trm10 (COG2419), Trm14 (COG0116), TruD (COG0585), Tyw1 (COG0731), Tyw3 (COG1590),  (COG2117)

Pathway or system: tRNA modification.
